Butanoate metabolism - Methanofollis aquaemaris
KEGG pathway maqe00650
Organism: Methanofollis aquaemaris (Prokaryotes > Archaea > Methanobacteriota > Methanofollis)
Genes are placed on KEGG's reference pathway by orthology. The organism may not use every step.
Class: Metabolism > Carbohydrate metabolism

GABA (gamma-Aminobutyrate) shunt (module M00027, partly present):
1. L-Glutamate => 4-Aminobutanoate. Reaction R00261. No gene is listed for this step.
2. 4-Aminobutanoate <=> Succinate semialdehyde. 4-Aminobutanoate + 2-Oxoglutarate <=> Succinate semialdehyde + L-Glutamate (R01648, EC 2.6.1.19). Catalysed by 4-aminobutyrate aminotransferase: RJ40_01445.
3. Succinate semialdehyde => Succinate. Succinate semialdehyde + NAD+ + H2O <=> Succinate + NADH + H+ (R00713, EC 1.2.1.16). Catalysed by succinate-semialdehyde dehydrogenase / glutarate-semialdehyde dehydrogenase: RJ40_02925. Alternatively: Succinate semialdehyde + NADP+ + H2O <=> Succinate + NADPH + H+ (R00714, EC 1.2.1.16, 1.2.1.79). Catalysed by succinate-semialdehyde dehydrogenase / glutarate-semialdehyde dehydrogenase: RJ40_02925.

Further reactions:
  Acetyl-CoA <=> Acetoacetyl-CoA. 2 Acetyl-CoA <=> CoA + Acetoacetyl-CoA (R00238, EC 2.3.1.9). Catalysed by acetyl-CoA C-acetyltransferase: RJ40_08450.
  Acetoacetyl-CoA + Acetyl-CoA => (S)-3-Hydroxy-3-methylglutaryl-CoA. (S)-3-Hydroxy-3-methylglutaryl-CoA + CoA <=> Acetyl-CoA + H2O + Acetoacetyl-CoA (R01978, EC 2.3.3.10). Catalysed by hydroxymethylglutaryl-CoA synthase: RJ40_08455.
  Succinate <=> Fumarate. Quinone + Succinate <=> Hydroquinone + Fumarate (R02164, EC 1.3.5.1). Catalysed by succinate dehydrogenase flavoprotein subunit: RJ40_02300.
  Pyruvate => (S)-2-Acetolactate. (S)-2-Acetolactate + CO2 <=> 2 Pyruvate (R00226, EC 2.2.1.6). Catalysed by acetolactate synthase I/II/III large subunit: ilvB (RJ40_12690); acetolactate synthase I/III small subunit: ilvN (RJ40_12685).
  (S)-2-Acetolactate => (R)-Acetoin. (S)-2-Acetolactate <=> (R)-Acetoin + CO2 (R02948, EC 4.1.1.5). Catalysed by acetolactate decarboxylase: budA (RJ40_07775).
  Pyruvate => Acetyl-CoA. 2 Reduced ferredoxin + Acetyl-CoA + CO2 + 2 H+ <=> 2 Oxidized ferredoxin + Pyruvate + CoA (R01196, EC 1.2.7.1, 1.2.7.11). Catalysed by pyruvate ferredoxin oxidoreductase alpha subunit: porA (RJ40_10880), porA (RJ40_07295); pyruvate ferredoxin oxidoreductase beta subunit: RJ40_07290, RJ40_10885; pyruvate ferredoxin oxidoreductase delta subunit: RJ40_07305, RJ40_10875; pyruvate ferredoxin oxidoreductase gamma subunit: RJ40_10870; 2-oxoglutarate/2-oxoacid ferredoxin oxidoreductase subunit alpha: RJ40_11675, RJ40_04455; 2-oxoglutarate/2-oxoacid ferredoxin oxidoreductase subunit beta: RJ40_04460, RJ40_11670; 2-oxoisovalerate/pyruvate ferredoxin oxidoreductase gamma subunit: RJ40_07300.

Compounds on the reference map, across all species:
Pyruvate; Acetyl-CoA; L-Glutamate; 2-Oxoglutarate; Succinate; Succinyl-CoA; Fumarate; Methanol; Butanoyl-CoA; Acetoacetate; Acetone; Succinate semialdehyde; Butanoic acid; Acetoacetyl-CoA; 4-Aminobutanoate; (S)-3-Hydroxy-3-methylglutaryl-CoA; (R)-Malate; Diacetyl; (R)-Acetoin; Crotonoyl-CoA; 4-Hydroxybutanoic acid; (R)-3-Hydroxybutanoate; (S)-3-Hydroxybutanoyl-CoA; Maleic acid; Butanal; (S)-Acetoin; Propan-2-ol; Vinylacetyl-CoA; Glutaconyl-1-CoA; Butanoylphosphate; 2-Hydroxyglutarate; (R,R)-Butane-2,3-diol; (S,S)-Butane-2,3-diol; 2-Hydroxyglutaryl-CoA; (R)-3-Hydroxybutanoyl-CoA; (R)-3-((R)-3-Hydroxybutanoyloxy)butanoate; (S)-2-Acetolactate; 1-Butanol; Poly-beta-hydroxybutyrate; 3-Butynoate; 3-Butyn-1-al; 3-Butyn-1-ol; 4-Hydroxybutyryl-CoA; Methyl acetate; meso-2,3-Butanediol; Propane; Butane

Related pathways:
  Glycolysis / Gluconeogenesis; Citrate cycle (TCA cycle); Alanine, aspartate and glutamate metabolism; Arginine and proline metabolism; Pyruvate metabolism; Vitamin B6 metabolism
